Streptomycin biosynthesis - Bacteroides caccae
KEGG pathway bcac00521
Organism: Bacteroides caccae (Prokaryotes > Bacteria > Bacteroidota > Bacteroides)
Derived from the reference map by orthology, which does not show that the pathway is active here.
Class: Metabolism > Biosynthesis of other secondary metabolites

dTDP-L-Rha biosynthesis, Glc-1P => dTDP-L-Rha (module M00793, complete in this genome)
(1) D-Glucose 1-phosphate => dTDP-glucose. dTTP + D-Glucose 1-phosphate <=> Diphosphate + dTDP-glucose (R02328, EC 2.7.7.24). Catalysed by glucose-1-phosphate thymidylyltransferase: rfbA (CGC64_17965).
(2) dTDP-glucose => dTDP-4-oxo-6-deoxy-D-glucose. dTDP-glucose <=> dTDP-4-oxo-6-deoxy-D-glucose + H2O (R06513, EC 4.2.1.46). Catalysed by dTDP-glucose 4,6-dehydratase: rfbB (CGC64_17960).
(3) dTDP-4-oxo-6-deoxy-D-glucose <=> dTDP-4-dehydro-beta-L-rhamnose (R06514, EC 5.1.3.13). Catalysed by dTDP-4-dehydrorhamnose 3,5-epimerase: rfbC (CGC64_13440), rfbC (CGC64_13050).
(4) dTDP-4-dehydro-beta-L-rhamnose => dTDP-L-rhamnose. dTDP-L-rhamnose + NADP+ <=> dTDP-4-dehydro-beta-L-rhamnose + NADPH + H+ (R02777, EC 1.1.1.133). Catalysed by dTDP-4-dehydrorhamnose reductase: rfbD (CGC64_16745), CGC64_12655.

Further reactions
D-Glucose 1-phosphate <=> D-Glucose 6-phosphate (R08639, EC 5.4.2.2). Catalysed by phosphoglucomutase: CGC64_15990.
D-Glucose 6-phosphate <=> 1D-myo-Inositol 3-phosphate (R07324, EC 5.5.1.4). Catalysed by myo-inositol-1-phosphate synthase: CGC64_15885.
1D-myo-Inositol 3-phosphate => myo-Inositol. 1D-myo-Inositol 3-phosphate + H2O <=> myo-Inositol + Orthophosphate (R01187, EC 3.1.3.25). Catalysed by myo-inositol-1(or 4)-monophosphatase: CGC64_02390.
D-Glucose => D-Glucose 6-phosphate. ATP + D-Glucose <=> ADP + D-Glucose 6-phosphate (R00299, EC 2.7.1.1, 2.7.1.2). Catalysed by hexokinase: CGC64_17260; glucokinase: CGC64_01140.

Modules complete in this genome
dTDP-L-Rha biosynthesis, Glc-1P => dTDP-L-Rha (M00793)
